Galactose metabolism - Aquabacter sp. L1I39
KEGG pathway aqi00052
Organism: Aquabacter sp. L1I39 (Prokaryotes > Bacteria > Alphaproteobacteria > Aquabacter)
The steps and any description are KEGG's general ones. This genome's genes are matched to them by orthology.
Class: Metabolism > Carbohydrate metabolism

Reactions
  UDP-alpha-D-galactose <=> UDP-glucose. UDP-glucose <=> UDP-alpha-D-galactose (R00291, EC 5.1.3.2). Catalysed by UDP-glucose 4-epimerase: galE (J5J86_20440).
  alpha-D-Glucose <=> alpha-D-Glucose 6-phosphate. ATP + alpha-D-Glucose <=> ADP + alpha-D-Glucose 6-phosphate (R01786, EC 2.7.1.2). Catalysed by glucokinase: glk (J5J86_08470).
  D-Glucose 1-phosphate <=> UDP-glucose. UTP + D-Glucose 1-phosphate <=> Diphosphate + UDP-glucose (R00289, EC 2.7.7.9). Catalysed by UTP--glucose-1-phosphate uridylyltransferase: J5J86_20445.
  D-Glucose 1-phosphate <=> alpha-D-Glucose 6-phosphate (R00959, EC 5.4.2.2). Catalysed by phosphomannomutase / phosphoglucomutase: J5J86_03730.
